Prostaglandin biosynthesis in Pteruthius melanotis

Class: Lipid metabolism. Proteins placed by automatic annotation (unreviewed entries).

Member. Genes: Ptgs1 (PTEMEL_R12459, A0A852MY89)
  (9Z,12Z)-octadecadienoate + AH2 + O2 = (13S)-hydroxy-(9Z,11E)-octadecadienoate + A + H2O [RHEA:75451]
  (9Z,12Z)-octadecadienoate + AH2 + O2 = (13R)-hydroxy-(9Z,11E)-octadecadienoate + A + H2O [RHEA:75455]
  (9Z,12Z)-octadecadienoate + AH2 + O2 = (9R)-hydroxy-(10E,12Z)-octadecadienoate + A + H2O [RHEA:75447]
  (9Z,12Z)-octadecadienoate + AH2 + O2 = (9S)-hydroxy-(10E,12Z)-octadecadienoate + A + H2O [RHEA:75459]
Member. Genes: Ptgs2 (PTEMEL_R13199, A0A852MZ27)
  (9Z,12Z)-octadecadienoate + AH2 + O2 = (9S)-hydroxy-(10E,12Z)-octadecadienoate + A + H2O [RHEA:75459]
  (9Z,12Z)-octadecadienoate + AH2 + O2 = (13S)-hydroxy-(9Z,11E)-octadecadienoate + A + H2O [RHEA:75451]
  (9Z,12Z)-octadecadienoate + AH2 + O2 = (13R)-hydroxy-(9Z,11E)-octadecadienoate + A + H2O [RHEA:75455]
  (9Z,12Z)-octadecadienoate + AH2 + O2 = (9R)-hydroxy-(10E,12Z)-octadecadienoate + A + H2O [RHEA:75447]
